PpGpp biosynthesis in Clostridium lentum

Class: Purine metabolism. Proteins placed by automatic annotation (unreviewed entries).

Sub-pathway: ppGpp from GTP
Step 1 of 2: GTP diphosphokinase (EC 2.7.6.5). Genes: H8R92_03685 (A0A8I0A7F8)
  GTP + ATP = guanosine 3'-diphosphate 5'-triphosphate + AMP [RHEA:22088]

Not placed at a step:
Other members. Genes: H8R92_01105 (A0A8I0A6G5)
